PpGpp biosynthesis in Thioploca ingrica

Class: Purine metabolism. Proteins placed by automatic annotation (unreviewed entries).

Sub-pathway: ppGpp from GDP
Step 1 of 1: guanosine-3',5'-bis(diphosphate) 3'-diphosphatase (EC 3.1.7.2). Genes: THII_1495 (A0A090AJS9), THII_0249 (A0A090BU61)
  guanosine 3',5'-bis(diphosphate) + H2O = GDP + diphosphate + H(+) [RHEA:14253]
